Pathway: Hippo signaling pathway - multiple species - Trichosurus vulpecula (common brushtail)
KEGG pathway tvp04392
Organism: Trichosurus vulpecula (common brushtail) (Eukaryotes > Animals > Mammals > other Metatheria)
The steps and any description are KEGG's general ones. This genome's genes are matched to them by orthology.
Class: Environmental Information Processing > Signal transduction

## Interactions and regulation (reference wiring, genes placed by orthology)
- Key: -> activation, -| inhibition, => induced expression, =| repressed expression, --- binding, -+- dissociation, ..> indirect effect, -/- lost interaction, ... state change.
- DCHS1/DCHS2 -> the complex of WWC1 + NF2/118858031 [NF2] + FRMD1/FRMD6 (indirect effect)
- RASSF1 -> STK3
- STK3 -> LATS2/LATS1; MOB1A/MOB1B (phosphorylation)
- LATS2/LATS1 -| YAP1/WWTR1 (phosphorylation)
- RASSF6 -| STK3
- FAT4 -> the complex of WWC1 + NF2/118858031 [NF2] + FRMD1/FRMD6 (indirect effect)
- CSNK1E -> the complex of WWC1 + NF2/118858031 [NF2] + FRMD1/FRMD6 (indirect effect)
- WWC1 -> the complex of SAV1 + STK3 (indirect effect)
- RASSF4/RASSF2 -| STK3
- LATS2/LATS1 -| YAP1 (phosphorylation)
- AJUBA/WTIP/LIMD1 -| SAV1; LATS2/LATS1
- YAP1/WWTR1 --- TEAD4 group (TEAD4, TEAD1, TEAD3, 118840707 [TEAD])
- DCHS1/DCHS2 -> the complex of WWC1 + NF2/118858031 [NF2] (indirect effect)
- FAT4 -> the complex of WWC1 + NF2/118858031 [NF2] (indirect effect)
- CSNK1E -> the complex of WWC1 + NF2/118858031 [NF2] (indirect effect)
- WWC1 -> the complex of SAV1 + STK3 (indirect effect)
- YAP1 --- TEAD4 group
- LATS2/LATS1 -| YAP1
- PAK1 -> TEAD4 group (indirect effect)

## Genes
- PAK1 (118838343): p21-activated kinase 1 [K04409; EC 2.7.11.1]
- STK3 (118848351): serine/threonine kinase 3 [K04412]
- MOB1A (118843302): MOB kinase activator 1 [K06685]
- MOB1B (118853149): MOB kinase activator 1 [K06685]
- LATS2 (118838042): serine/threonine-protein kinase LATS1/2 [K08791; EC 2.7.11.1]
- LATS1 (118856489): serine/threonine-protein kinase LATS1/2 [K08791; EC 2.7.11.1]
- CSNK1E (118850619): casein kinase 1, epsilon [K08960; EC 2.7.11.1]
- 118840707: transcriptional enhancer factor [K09448]
- TEAD4 (118850611): transcriptional enhancer factor [K09448]
- TEAD1 (118853128): transcriptional enhancer factor [K09448]
- TEAD3 (118858230): transcriptional enhancer factor [K09448]
- RASSF1 (118831369): Ras association domain-containing protein 1 [K09850]
- RASSF4 (118828241): Ras association domain-containing protein 2/4 [K09851]
- RASSF2 (118843385): Ras association domain-containing protein 2/4 [K09851]
- RASSF6 (118852594): Ras association domain-containing protein 6 [K09854]
- DCHS1 (118838741): protocadherin-16/23 [K16507]
- DCHS2 (118852652): protocadherin-16/23 [K16507]
- FAT4 (118853608): protocadherin Fat 4 [K16669]
- AJUBA (118828865): LIM domain-containing protein [K16682]
- WTIP (118844628): LIM domain-containing protein [K16682]
- LIMD1 (118850411): LIM domain-containing protein [K16682]
- NF2 (118845688): merlin [K16684]
- 118858031: merlin [K16684]
- WWC1 (118845077): protein KIBRA [K16685]
- SAV1 (118830081): scaffold protein salvador [K16686]
- YAP1 (118837842): transcriptional coactivator YAP1 [K16687]
- WWTR1 (118847411): WW domain-containing transcription regulator protein 1 [K16820]
- FRMD1 (118857182): FERM domain-containing protein 1 [K16821]
- FRMD6 (118844506): FERM domain-containing protein 6 [K16822]
